EMBL GEMs Vibrio coralliilyticus OCN014: Cofactor and Prosthetic Group Biosynthesis
Organism: Vibrio coralliilyticus OCN014
167 reactions and 167 genes.
The model file names no subsystems; reactions are grouped by the subsystem or pathway that their identifiers have in BiGG, VMH, KEGG or MetaCyc, so a group may be only a fragment of its pathway.

1. 4-amino-4-deoxychorismate synthase, EC 2.6.1.85
   Chorismate + L-Glutamine → 4-amino-4-deoxychorismate + L-Glutamate  (cytosol)
   Genes: WP_038512186.1 and WP_038513795.1

2. 4-aminobenzoate synthase, EC 4.1.3.38
   4-amino-4-deoxychorismate → 4-Aminobenzoate + H+ + Pyruvate  (cytosol)
   Genes: WP_038512770.1 or WP_038512772.1

3. Dihydropteroate synthase, EC 2.5.1.15
   4-Aminobenzoate + 6-hydroxymethyl-dihydropterin pyrophosphate → Dihydropteroate + Diphosphate  (cytosol)
   Genes: WP_038509747.1

4. Dihydrofolate synthase, EC 6.3.2.17
   ATP + Dihydropteroate + L-Glutamate → ADP + 7,8-Dihydrofolate + H+ + Phosphate  (cytosol)
   Genes: WP_038512987.1

5. Dihydrofolate reductase, EC 1.5.1.3
   7,8-Dihydrofolate + H+ + NADPH ⇌ NADP+ + 5,6,7,8-Tetrahydrofolate  (cytosol)
   Genes: WP_038509577.1 or WP_038510298.1 or WP_040121250.1

6. 1-deoxy-D-xylulose 5-phosphate synthase, EC 2.2.1.7
   Glyceraldehyde 3-phosphate + H+ + Pyruvate → CO2 + 1-deoxy-D-xylulose 5-phosphate  (cytosol)
   Genes: WP_038513104.1

7. 1-deoxy-D-xylulose reductoisomerase, EC 1.1.1.267
   1-deoxy-D-xylulose 5-phosphate + H+ + NADPH → 2-C-methyl-D-erythritol 4-phosphate + NADP+  (cytosol)
   Genes: WP_038509936.1

8. 2-C-methyl-D-erythritol 4-phosphate cytidylyltransferase, EC 2.7.7.60
   2-C-methyl-D-erythritol 4-phosphate + CTP + H+ → 4-(cytidine 5'-diphospho)-2-C-methyl-D-erythritol + Diphosphate  (cytosol)
   Genes: WP_038509618.1

9. 4-(cytidine 5'-diphospho)-2-C-methyl-D-erythritol kinase, EC 2.7.1.148
   4-(cytidine 5'-diphospho)-2-C-methyl-D-erythritol + ATP → 2-phospho-4-(cytidine 5'-diphospho)-2-C-methyl-D-erythritol + ADP + H+  (cytosol)
   Genes: WP_006963104.1

10. 2-C-methyl-D-erythritol 2,4-cyclodiphosphate synthase, EC 4.6.1.12
   2-phospho-4-(cytidine 5'-diphospho)-2-C-methyl-D-erythritol → 2-C-methyl-D-erythritol 2,4-cyclodiphosphate + CMP  (cytosol)
   Genes: WP_038509621.1

11. 2C-methyl-D-erythritol 2,4 cyclodiphosphate dehydratase
   2-C-methyl-D-erythritol 2,4-cyclodiphosphate + NADH → 1-hydroxy-2-methyl-2-(E)-butenyl 4-diphosphate + H2O + NAD+  (cytosol)
   Genes: ispG

12. 1-hydroxy-2-methyl-2-(E)-butenyl 4-diphosphate reductase (dmpp), EC 1.17.1.2
   H+ + 1-hydroxy-2-methyl-2-(E)-butenyl 4-diphosphate + NADH → Dimethylallyl diphosphate + H2O + NAD+  (cytosol)
   Genes: WP_006957707.1 or rpsA

13. Dimethylallyltranstransferase, EC 2.5.1.1
   Dimethylallyl diphosphate + Isopentenyl diphosphate → Geranyl diphosphate + Diphosphate  (cytosol)
   Genes: WP_038513101.1

14. Geranyltranstransferase, EC 2.5.1.10
   Geranyl diphosphate + Isopentenyl diphosphate → Farnesyl diphosphate + Diphosphate  (cytosol)
   Genes: WP_038513101.1

15. Heme O synthase, EC 2.5.1.-
   Farnesyl diphosphate + H2O + Protoheme → Heme O + Diphosphate  (cytosol)
   Genes: cyoE or WP_040121279.1

16. Octaprenyl pyrophosphate synthase, EC 2.5.1.90
   Farnesyl diphosphate + 5 Isopentenyl diphosphate → All-trans-Octaprenyl diphosphate + 5 Diphosphate  (cytosol)
   Genes: WP_038509573.1

17. 1,4-dihydroxy-2-naphthoate octaprenyltransferase
   1,4-Dihydroxy-2-naphthoate + All-trans-Octaprenyl diphosphate → 2-Demethylmenaquinone 8 + CO2 + H+ + Diphosphate  (cytosol)
   Genes: WP_038509311.1

18. S-adenosylmethione:2-demethylmenaquinone methyltransferase
   2-Demethylmenaquinone 8 + S-Adenosyl-L-methionine → S-Adenosyl-L-homocysteine + H+ + Menaquinone 8  (cytosol)
   Genes: rraA or WP_019277638.1

19. L-aspartate oxidase
   L-Aspartate + Menaquinone 8 → H+ + Iminoaspartate + Menaquinol 8  (cytosol)
   Genes: WP_038513534.1

20. Quinolinate synthase, EC 2.5.1.72
   Dihydroxyacetone phosphate + Iminoaspartate → 2 H2O + Phosphate + Quinolinate  (cytosol)
   Genes: WP_006962839.1

21. Nicotinate-nucleotide diphosphorylase (carboxylating), EC 2.4.2.19
   2 H+ + 5-Phospho-alpha-D-ribose 1-diphosphate + Quinolinate → CO2 + Nicotinate D-ribonucleotide + Diphosphate  (cytosol)
   Genes: WP_019277527.1

22. 1,4-dihydroxy-2-naphthoate octaprenyltransferase, EC 2.5.1.74
   1,4-Dihydroxy-2-naphthoate + H+ + All-trans-Octaprenyl diphosphate → 2-Demethylmenaquinol 8 + CO2 + Diphosphate  (cytosol)
   Genes: WP_038509311.1

23. S-adenosylmethione:2-demthylmenaquinole methyltransferase (menaquinone 8), EC 2.1.1.163
   2-Demethylmenaquinol 8 + S-Adenosyl-L-methionine → S-Adenosyl-L-homocysteine + H+ + Menaquinol 8  (cytosol)
   Genes: WP_019277638.1 or WP_038509757.1

24. Hydroxybenzoate octaprenyltransferase, EC 2.5.1.39
   4-Hydroxybenzoate + All-trans-Octaprenyl diphosphate → 3-Octaprenyl-4-hydroxybenzoate + Diphosphate  (cytosol)
   Genes: WP_038514515.1

25. Octaprenyl-hydroxybenzoate decarboxylase, EC 4.1.1.98
   3-Octaprenyl-4-hydroxybenzoate + H+ → 2-Octaprenylphenol + CO2  (cytosol)
   Genes: WP_038514432.1

26. 2-Octaprenylphenol hydroxylase
   2-Octaprenylphenol + 0.5 O2 → 2-Octaprenyl-6-hydroxyphenol  (cytosol)
   Genes: WP_019277640.1

27. Undecaprenyl diphosphate synthase, EC 2.5.1, 2.5.1.31, 2.5.1.
   Farnesyl diphosphate + 8 Isopentenyl diphosphate → 8 Diphosphate + Undecaprenyl diphosphate  (cytosol)
   Genes: P6988_RS06290

28. 1-hydroxy-2-methyl-2-(E)-butenyl 4-diphosphate reductase (ipdp), EC 1.17.1.2
   H+ + 1-hydroxy-2-methyl-2-(E)-butenyl 4-diphosphate + NADH → H2O + Isopentenyl diphosphate + NAD+  (cytosol)
   Genes: WP_006957707.1 or rpsA

29. 2C-methyl-D-erythritol 2,4 cyclodiphosphate dehydratase
   2-C-methyl-D-erythritol 2,4-cyclodiphosphate + 2 Flavodoxin reduced + H+ → 2 Flavodoxin semi oxidized + 1-hydroxy-2-methyl-2-(E)-butenyl 4-diphosphate + H2O  (cytosol)
   Genes: (WP_006959590.1 and ispG) or (ispG and WP_038514565.1)

30. Pyridoxine 5'-phosphate synthase
   1-deoxy-D-xylulose 5-phosphate + NAD+ + O-Phospho-4-hydroxy-L-threonine → CO2 + H+ + 2 H2O + NADH + Pyridoxine 5'-phosphate + Phosphate  (cytosol)
   Genes: WP_006957789.1 and WP_038509585.1

31. Pyridoxine 5'-phosphate oxidase, EC 1.4.3.5
   O2 + Pyridoxine 5'-phosphate → Hydrogen peroxide + Pyridoxal 5'-phosphate  (cytosol)
   Genes: WP_040121741.1 or pdxH

32. D-alanine transaminase
   D-Alanine + Pyridoxal 5'-phosphate → Pyridoxamine 5'-phosphate + Pyruvate  (cytosol)
   Genes: P6988_RS22760 or WP_040121495.1 or (P6988_RS22760 and WP_040121495.1)

33. Pyridoxamine 5'-phosphate oxidase, EC 1.4.3.5
   H2O + O2 + Pyridoxamine 5'-phosphate → Hydrogen peroxide + Ammonium + Pyridoxal 5'-phosphate  (cytosol)
   Genes: WP_040121741.1 or pdxH

34. Alanine transaminase
   L-Alanine + Pyridoxal 5'-phosphate → Pyridoxamine 5'-phosphate + Pyruvate  (cytosol)
   Genes: P6988_RS22760 or WP_040121495.1 or (P6988_RS22760 and WP_040121495.1)

35. Pyridoxal 5-phosphate phosphatase, EC 3.1.3.74
   H2O + Pyridoxal 5'-phosphate → Phosphate + Pyridoxal  (cytosol)
   Genes: WP_038511643.1 or WP_038514474.1

36. Pyridoxal kinase, EC 2.7.1.35
   ATP + Pyridoxal → ADP + H+ + Pyridoxal 5'-phosphate  (cytosol)

37. Thiazole phosphate synthesis
   ATP + L-Cysteine + 1-deoxy-D-xylulose 5-phosphate + L-Tyrosine → 4-Methyl-5-(2-phosphoethyl)-thiazole + L-Alanine + AMP + CO2 + H+ + H2O + Diphosphate + 4-Hydroxy-benzyl alcohol  (cytosol)
   Genes: WP_038509925.1 or WP_040121914.1

38. Thiamine-phosphate diphosphorylase, EC 2.5.1.3
   2-Methyl-4-amino-5-hydroxymethylpyrimidine diphosphate + 4-Methyl-5-(2-phosphoethyl)-thiazole + H+ → Diphosphate + Thiamin monophosphate  (cytosol)
   Genes: WP_038514291.1 or WP_040122209.1

39. Thiamine-phosphate kinase, EC 2.7.4.16
   ATP + Thiamin monophosphate → ADP + Thiamine diphosphate  (cytosol)
   Genes: WP_019276542.1 or WP_038509925.1

40. 2-oxoglutarate decarboxylase, EC 4.1.1.71
   2-Oxoglutarate + H+ + Thiamine diphosphate → CO2 + Succinate semialdehyde-thiamin diphosphate anion  (cytosol)
   Genes: WP_038512711.1

41. 2-succinyl-6-hydroxy-2,4-cyclohexadiene 1-carboxylate synthase
   Isochorismate + Succinate semialdehyde-thiamin diphosphate anion → 2-Succinyl-6-hydroxy-2,4-cyclohexadiene-1-carboxylate + Pyruvate + Thiamine diphosphate  (cytosol)
   Genes: WP_038512711.1

42. O-succinylbenzoate-CoA synthase, EC 4.2.1.113
   2-Succinyl-6-hydroxy-2,4-cyclohexadiene-1-carboxylate → H2O + O-Succinylbenzoate  (cytosol)
   Genes: WP_038512703.1

43. O-succinylbenzoate-CoA ligase, EC 6.2.1.26
   ATP + CoA + O-Succinylbenzoate → AMP + Diphosphate + O-Succinylbenzoyl-CoA  (cytosol)
   Genes: WP_038512701.1

44. 1,4-dihydroxy-2-napthoyl-CoA synthase
   H+ + O-Succinylbenzoyl-CoA → 1,4-dihydroxy-2-napthoyl-CoA + H2O  (cytosol)
   Genes: WP_038512706.1

45. 1,4-dihydroxy-2-napthoyl-CoA thioesterase
   1,4-dihydroxy-2-napthoyl-CoA + H2O → CoA + 1,4-Dihydroxy-2-naphthoate + H+  (cytosol)
   Genes: ybgC

46. Naphthoate synthase, EC 4.1.3.36
   O-Succinylbenzoyl-CoA → CoA + 1,4-Dihydroxy-2-naphthoate  (cytosol)
   Genes: WP_038512033.1 or WP_038512706.1

47. Thiamin pyrophosphatase, EC 3.6.1.15
   H2O + Thiamine diphosphate → H+ + Phosphate + Thiamin monophosphate  (cytosol)
   Genes: WP_038511646.1

48. Gamma-glutamylcysteine synthetase, EC 6.3.2.2
   ATP + L-Cysteine + L-Glutamate → ADP + Gamma-L-Glutamyl-L-cysteine + H+ + Phosphate  (cytosol)
   Genes: WP_038514895.1

49. Glutathione synthetase, EC 6.3.2.3
   ATP + Gamma-L-Glutamyl-L-cysteine + Glycine → ADP + Reduced glutathione + H+ + Phosphate  (cytosol)
   Genes: gshB

50. Formaldehyde glutathione ligase (spontaneous), EC 4.4.1.22
   Formaldehyde + Reduced glutathione ⇌ Hydroxymethylglutathione  (cytosol)
   Genes: none (spontaneous)

51. Formaldehyde dehydrogenase, EC 1.1.1, 1.1.1.284
   Hydroxymethylglutathione + NAD+ ⇌ S-Formylglutathione + H+ + NADH  (cytosol)
   Genes: WP_006961299.1

52. S-Formylglutathione hydralase, EC 3.1.2.12
   S-Formylglutathione + H2O → Formate + Reduced glutathione + H+  (cytosol)
   Genes: WP_040121782.1

53. Glutathione oxidoreductase, EC 1.8.1.7
   Oxidized glutathione + H+ + NADPH ⇌ 2 Reduced glutathione + NADP+  (cytosol)
   Genes: WP_038514379.1

54. Glutamyl-tRNA synthetase, EC 6.1.1.24
   ATP + L-Glutamate + TRNA (Glu) → AMP + L-Glutamyl-tRNA(Glu) + Diphosphate  (cytosol)
   Genes: WP_038509675.1 or WP_038510078.1

55. Glutamyl-tRNA reductase, EC 1.2.1.70
   L-Glutamyl-tRNA(Glu) + H+ + NADPH → L-Glutamate 1-semialdehyde + NADP+ + TRNA (Glu)  (cytosol)
   Genes: WP_038510113.1

56. Glutamate-1-semialdehyde aminotransferase, EC 5.4.3.8
   L-Glutamate 1-semialdehyde ⇌ 5-Amino-4-oxopentanoate  (cytosol)
   Genes: WP_038509723.1 or WP_038513994.1

57. Porphobilinogen synthase, EC 4.2.1.24
   2 5-Amino-4-oxopentanoate → H+ + 2 H2O + Porphobilinogen  (cytosol)
   Genes: WP_038514344.1

58. Hydroxymethylbilane synthase, EC 4.3.1.8
   H2O + 4 Porphobilinogen → Hydroxymethylbilane + 4 Ammonium  (cytosol)
   Genes: WP_038514449.1

59. Uroporphyrinogen-III synthase, EC 4.2.1.75
   Hydroxymethylbilane → H2O + Uroporphyrinogen III  (cytosol)
   Genes: WP_038514446.1

60. Uroporphyrinogen methyltransferase, EC 2.1.1.107
   2 S-Adenosyl-L-methionine + Uroporphyrinogen III → 2 S-Adenosyl-L-homocysteine + Dihydrosirohydrochlorin + H+  (cytosol)
   Genes: WP_019276769.1 or WP_038511155.1 or WP_038514444.1

61. Sirohydrochlorin dehydrogenase (NAD), EC 1.3.1.76
   Dihydrosirohydrochlorin + NAD+ → H+ + NADH + Sirohydrochlorin  (cytosol)
   Genes: WP_019276769.1 or WP_038511155.1

62. Sirohydrochlorin ferrochelatase, EC 4.99.1.4
   Fe2+ + Sirohydrochlorin → 3 H+ + Siroheme  (cytosol)
   Genes: WP_019276769.1 or WP_038511155.1

63. Uroporphyrinogen decarboxylase (uroporphyrinogen III), EC 4.1.1.37
   4 H+ + Uroporphyrinogen III → 4 CO2 + Coproporphyrinogen III  (cytosol)
   Genes: hemE

64. Coproporphyrinogen oxidase (O2 required), EC 1.3.3.3
   Coproporphyrinogen III + 2 H+ + O2 → 2 CO2 + 2 H2O + Protoporphyrinogen IX  (cytosol)
   Genes: hemF or WP_040121399.1

65. Protoporphyrinogen oxidase (aerobic), EC 1.3.3.4
   1.5 O2 + Protoporphyrinogen IX → 3 H2O + Protoporphyrin  (cytosol)
   Genes: WP_038510116.1 or WP_038514277.1

66. Ferrochelatase, EC 4.99.1.1
   Fe2+ + Protoporphyrin → 2 H+ + Protoheme  (cytosol)
   Genes: WP_038514581.1

67. Protoporphyrinogen oxidase (anaerobic), EC 1.3.3.4
   3 Fumarate + Protoporphyrinogen IX → Protoporphyrin + 3 Succinate  (cytosol)
   Genes: WP_038514277.1

68. Oxygen Independent coproporphyrinogen-III oxidase, EC 1.3.99.22
   2 S-Adenosyl-L-methionine + Coproporphyrinogen III → 2 CO2 + 2 5'-Deoxyadenosine + 2 L-Methionine + Protoporphyrinogen IX  (cytosol)
   Genes: WP_038509477.1 or WP_038514358.1

69. 5'-deoxyadenosine nuclosidase
   5'-Deoxyadenosine + H2O → 5'-deoxyribose + Adenine  (cytosol)
   Genes: WP_038513473.1

70. O-Phospho-4-hydroxy-L-threonine:2-oxoglutarate aminotransferase, EC 2.6.1.52
   L-Glutamate + 2-Oxo-3-hydroxy-4-phosphobutanoate ⇌ 2-Oxoglutarate + O-Phospho-4-hydroxy-L-threonine  (cytosol)
   Genes: WP_038512445.1

71. 2-succinyl-5-enolpyruvyl-6-hydroxy-3-cyclohexene-1-carboxylate synthase, EC 2.2.1.9
   2-Oxoglutarate + H+ + Isochorismate → 2-succinyl-5-enolpyruvyl-6-hydroxy-3-cyclohexene-1-carboxylate + CO2  (cytosol)
   Genes: WP_038512711.1

72. 2-succinyl-6-hydroxy-2,4-cyclohexadiene 1-carboxylate synthase, EC 4.2.99.20
   2-succinyl-5-enolpyruvyl-6-hydroxy-3-cyclohexene-1-carboxylate → 2-Succinyl-6-hydroxy-2,4-cyclohexadiene-1-carboxylate + Pyruvate  (cytosol)
   Genes: WP_038512709.1

73. 4-Hydroxy-L-threonine synthase, EC 4.2.3.1
   H2O + O-Phospho-4-hydroxy-L-threonine → 4-Hydroxy-L-threonine + Phosphate  (cytosol)
   Genes: WP_038513482.1

74. 4-Hydroxy-L-threonine kinase, EC 2.7.1
   4-Hydroxy-L-threonine + ATP → ADP + H+ + O-Phospho-4-hydroxy-L-threonine  (cytosol)
   Genes: WP_038513485.1

75. 4-amino-2-methyl-5-phosphomethylpyrimidine synthetase
   5-amino-1-(5-phospho-D-ribosyl)imidazole + H2O → 4-Amino-2-methyl-5-phosphomethylpyrimidine + 2 Formate + 4 H+  (cytosol)
   Genes: WP_038514287.1

76. Phosphomethylpyrimidine kinase, EC 2.7.4.7
   4-Amino-2-methyl-5-phosphomethylpyrimidine + ATP → 2-Methyl-4-amino-5-hydroxymethylpyrimidine diphosphate + ADP  (cytosol)
   Genes: WP_040122209.1

77. 2-Methyl-4-amino-5-hydroxymethylpyrimidine diphosphatase
   2-Methyl-4-amino-5-hydroxymethylpyrimidine diphosphate + H2O → 4-Amino-2-methyl-5-phosphomethylpyrimidine + H+ + Phosphate  (cytosol)
   Genes: WP_038511643.1 or WP_038511646.1

78. 4-amino-2-methyl-5-phosphomethylpyrimidine synthetase
   5-amino-1-(5-phospho-D-ribosyl)imidazole + H2O + NAD+ → 4-Amino-2-methyl-5-phosphomethylpyrimidine + 2 Formate + 3 H+ + NADH  (cytosol)
   Genes: WP_038514287.1

79. Aspartate 1-decarboxylase, EC 4.1.1.15
   L-Aspartate + H+ → Beta-Alanine + CO2  (cytosol)
   Genes: WP_038512452.1 or WP_038512582.1

80. Pantothenate synthase, EC 6.3.2.1
   Beta-Alanine + ATP + (R)-Pantoate → AMP + H+ + (R)-Pantothenate + Diphosphate  (cytosol)
   Genes: WP_038163325.1

81. Pantothenate kinase, EC 2.7.1.33
   ATP + (R)-Pantothenate → D-4'-Phosphopantothenate + ADP + H+  (cytosol)
   Genes: coaA

82. Phosphopantothenate-cysteine ligase, EC 6.3.2.5
   D-4'-Phosphopantothenate + CTP + L-Cysteine → N-((R)-4-Phosphopantothenoyl)-L-cysteine + CMP + H+ + Diphosphate  (cytosol)
   Genes: WP_038514055.1

83. Phosphopantothenoylcysteine decarboxylase, EC 4.1.1.36
   N-((R)-4-Phosphopantothenoyl)-L-cysteine + H+ → CO2 + Pantetheine 4'-phosphate  (cytosol)
   Genes: WP_038514055.1

84. Pantetheine-phosphate adenylyltransferase, EC 2.7.7.3
   ATP + H+ + Pantetheine 4'-phosphate → Dephospho-CoA + Diphosphate  (cytosol)
   Genes: WP_038514047.1

85. Dephospho-CoA kinase, EC 2.7.1.24
   ATP + Dephospho-CoA → ADP + CoA + H+  (cytosol)
   Genes: WP_038509649.1

86. L-aspartate oxidase
   L-Aspartate + Ubiquinone-8 → H+ + Iminoaspartate + Ubiquinol-8  (cytosol)
   Genes: WP_038513534.1

87. L-aspartate oxidase, EC 1.5.99
   L-Aspartate + Fumarate → H+ + Iminoaspartate + Succinate  (cytosol)
   Genes: WP_038513534.1

88. L-aspartate oxidase, EC 1.4.3.16
   L-Aspartate + O2 → H+ + Hydrogen peroxide + Iminoaspartate  (cytosol)
   Genes: WP_038513534.1

89. Biotin synthase (ala-L producing)
   L-Cysteine + Dethiobiotin → L-Alanine + Biotin + 2 H+  (cytosol)
   Genes: bioB

90. Biotin synthase, EC 2.8.1.6
   Dethiobiotin + 2 Sulfur ⇌ Biotin + Hydrogen sulfide  (cytosol)

91. Biotin synthase, EC 2.8.1.6
   S-Adenosyl-L-methionine + Dethiobiotin + Sulfur → Biotin + 5'-Deoxyadenosine + H+ + L-Methionine  (cytosol)
   Genes: bioB

92. Cobinamide adenyltransferase, EC 2.5.1.17
   ATP + Cobinamide + H+ ⇌ Adenosyl cobinamide + Inorganic triphosphate  (cytosol)
   Genes: WP_021454909.1

93. Cob(I)alamin adenosyltransferase, EC 2.5.1.17
   ATP + Cob(I)alamin + H+ ⇌ Adenosylcobalamin + Inorganic triphosphate  (cytosol)
   Genes: WP_021454909.1

94. Cobinamide adenyltransferase
   ATP + Cobinamide + H2O → Adenosyl cobinamide + Phosphate + Diphosphate  (cytosol)
   Genes: WP_021454909.1

95. Cob(I)alamin adenosyltransferase, EC 2.5.1.17
   ATP + Cob(I)alamin + H2O → Adenosylcobalamin + Phosphate + Diphosphate  (cytosol)
   Genes: WP_021454909.1

96. Chorismate pyruvate lyase, EC 4.1.3.40
   Chorismate → 4-Hydroxybenzoate + Pyruvate  (cytosol)
   Genes: WP_038514512.1

97. Cyclic pyranopterin monophosphate synthase, EC 4.1.99.18
   GTP + H2O → Cyclic pyranopterin monophosphate + Diphosphate  (cytosol)
   Genes: WP_006963013.1 and WP_038510252.1

98. Molybdopterin synthase
   Cyclic pyranopterin monophosphate + Cu2+ + 2 MoaD Protein with thiocarboxylate → 5 H+ + 2 MoaD Protein with carboxylate + Molybdopterin  (cytosol)
   Genes: WP_006963011.1 and WP_038510255.1

99. Molybdopterin synthase sulfurylase
   ATP + H+ + MoaD Protein with carboxylate → MoaD Protein with bound AMP + Diphosphate  (cytosol)
   Genes: WP_038513221.1 or WP_040121583.1

100. MoaD sulfuration (nadh, assumed)
   IscS with bound sulfur + MoaD Protein with bound AMP + NADH → AMP + IscS sulfur acceptor protein + MoaD Protein with thiocarboxylate + NAD+  (cytosol)
   Genes: WP_038510255.1 and WP_038513382.1

101. ISC Cysteine desulfuration
   L-Cysteine + IscS sulfur acceptor protein → L-Alanine + IscS with bound sulfur  (cytosol)
   Genes: WP_038513382.1

102. ISC [2Fe-2S] regeneration
   [2Fe-1S] desulfurated iron-sulfur cluster + IscS with bound sulfur + IscU scaffold protein → 4 H+ + IscS sulfur acceptor protein + IscU with bound [2Fe-2S] cluster  (cytosol)
   Genes: iscU and WP_038513382.1

103. ISC [2Fe-2S] Synthesis II
   FADH2 + 2 Fe2+ + 2 IscS with bound sulfur + IscU with bound [2Fe-2S] cluster → FAD + 6 H+ + 2 IscS sulfur acceptor protein + IscU with two bound [2Fe-2S] clusters  (cytosol)
   Genes: iscU and cyaY and WP_038513382.1

104. ISC [4Fe-4S] Reduction
   FADH2 + 2 H+ + IscU with two bound [2Fe-2S] clusters → FAD + IscU with bound [4Fe-4S] cluster  (cytosol)
   Genes: iscU

105. ISC [4Fe-4S] Transfer
   4 H+ + IscU with bound [4Fe-4S] cluster → [4Fe-4S] iron-sulfur cluster + IscU scaffold protein  (cytosol)
   Genes: iscU and iscA

106. Lipoate synthase
   [4Fe-4S] iron-sulfur cluster + 2 S-Adenosyl-L-methionine + H+ + NAD+ + Octanoate (protein bound) → [2Fe-2S] iron-sulfur cluster + 2 5'-Deoxyadenosine + 2 Fe2+ + Lipoate (protein bound) + 2 L-Methionine + NADH  (cytosol)
   Genes: lipA

107. Biotin synthase
   [2Fe-2S] iron-sulfur cluster + S-Adenosyl-L-methionine + Dethiobiotin → [2Fe-1S] desulfurated iron-sulfur cluster + Biotin + 5'-Deoxyadenosine + H+ + L-Methionine  (cytosol)
   Genes: bioB

108. SUF [2Fe-2S] regeneration
   [2Fe-1S] desulfurated iron-sulfur cluster + ATP + H2O + SufBCD scaffold complex + SufSE with bound sulfur → ADP + 5 H+ + Phosphate + SufBCD with bound [2Fe-2S] cluster + SufSE sulfur acceptor complex  (cytosol)
   Genes: sufE and WP_040121850.1 and WP_040121851.1 and sufC and WP_040121853.1

109. SUF [2Fe-2S] Synthesis II
   ATP + FADH2 + 2 Fe2+ + H2O + SufBCD with bound [2Fe-2S] cluster + 2 SufSE with bound sulfur → ADP + FAD + 7 H+ + Phosphate + SufBCD with two bound [2Fe-2S] clusters + 2 SufSE sulfur acceptor complex  (cytosol)
   Genes: cyaY and sufE and WP_040121850.1 and WP_040121851.1 and sufC and WP_040121853.1

110. SUF [4Fe-4S] Reduction
   FADH2 + 2 H+ + SufBCD with two bound [2Fe-2S] clusters → FAD + SufBCD with bound [4Fe-4S] cluster  (cytosol)
   Genes: WP_040121851.1 and sufC and WP_040121853.1

111. SUF [4Fe-4S] Transfer
   4 H+ + SufBCD with bound [4Fe-4S] cluster → [4Fe-4S] iron-sulfur cluster + SufBCD scaffold complex  (cytosol)
   Genes: WP_040121851.1 and sufC and WP_040121853.1 and WP_040121854.1

112. SUF Cysteine desulfuration
   L-Cysteine + SufSE sulfur acceptor complex → L-Alanine + SufSE with bound sulfur  (cytosol)
   Genes: sufE and WP_040121850.1

113. SUF [2Fe-2S] Transfer
   4 H+ + SufBCD with bound [2Fe-2S] cluster → [2Fe-2S] iron-sulfur cluster + SufBCD scaffold complex  (cytosol)
   Genes: WP_040121851.1 and sufC and WP_040121853.1 and WP_040121854.1

114. ISC [2Fe-2S] Transfer
   4 H+ + IscU with bound [2Fe-2S] cluster → [2Fe-2S] iron-sulfur cluster + IscU scaffold protein  (cytosol)
   Genes: iscU and iscA

115. Molybdopterin adenylyltransferase, EC 2.7.7.75
   ATP + H+ + Molybdopterin → Adenylated molybdopterin + Diphosphate  (cytosol)
   Genes: moaB

116. Bis-molybdenum cofactor synthase
   Molybdenum cofactor + Adenylated molybdopterin → AMP + Bis-molybdenum cofactor + Cu2+  (cytosol)
   Genes: WP_040121584.1

117. Bis-molybdopterin guanine dinucleotide synthase (single GDP)
   Bis-molybdenum cofactor + GTP + H+ → Bis-molybdopterin mono-guanine dinucleotide + Diphosphate  (cytosol)
   Genes: WP_006962328.1

118. Bis-molybdopterin guanine dinucleotide synthase
   Bis-molybdopterin mono-guanine dinucleotide + GTP + H+ → Bis-molybdopterin guanine dinucleotide + Diphosphate  (cytosol)
   Genes: WP_006962328.1

119. Molybdenum cofactor synthase
   2 H+ + Molybdate + Adenylated molybdopterin → AMP + Cu2+ + H2O + Molybdenum cofactor  (cytosol)
   Genes: WP_040121584.1

120. 3,4-Dihydroxy-2-butanone-4-phosphate synthase, EC 4.1.99.12
   D-Ribulose 5-phosphate → 3,4-dihydroxy-2-butanone 4-phosphate + Formate + H+  (cytosol)
   Genes: WP_006957920.1 or WP_019274638.1 or WP_038512161.1

121. Riboflavin synthase, EC 2.5.1.78
   4-(1-D-Ribitylamino)-5-aminouracil + 3,4-dihydroxy-2-butanone 4-phosphate → 6,7-Dimethyl-8-(1-D-ribityl)lumazine + 2 H2O + Phosphate  (cytosol)
   Genes: ribH or WP_038511253.1

122. Riboflavin synthase, EC 2.5.1.9
   2 6,7-Dimethyl-8-(1-D-ribityl)lumazine → 4-(1-D-Ribitylamino)-5-aminouracil + Riboflavin  (cytosol)
   Genes: ribH or WP_038509922.1

123. Flavin reductase, EC 1.5.1.41
   H+ + NADPH + Riboflavin → NADP+ + Reduced riboflavin  (cytosol)
   Genes: WP_038514438.1 or (WP_038513670.1 and WP_038513672.1)

124. Flavin reductase (NAD), EC 1.5.1.41
   H+ + NADH + Riboflavin → NAD+ + Reduced riboflavin  (cytosol)
   Genes: WP_038514438.1

125. Riboflavin kinase, EC 2.7.1.26
   ATP + Riboflavin → ADP + FMN + H+  (cytosol)
   Genes: WP_038513440.1 or WP_040121819.1

126. FMN adenylyltransferase, EC 2.7.7.2
   ATP + FMN + H+ → FAD + Diphosphate  (cytosol)
   Genes: WP_038513440.1

127. FMN reductase, EC 1.5.1.42
   FMN + H+ + NADH → Reduced FMN + NAD+  (cytosol)
   Genes: WP_038510730.1 or WP_038514438.1 or WP_040122489.1

128. FMN reductase, EC 1.5.1.39
   FMN + H+ + NADPH → Reduced FMN + NADP+  (cytosol)
   Genes: WP_038514438.1 or WP_040122489.1 or (WP_038513670.1 and WP_038513672.1)

129. Erythrose 4-phosphate dehydrogenase, EC 1.2.1.72
   D-Erythrose 4-phosphate + H2O + NAD+ ⇌ 4-Phospho-D-erythronate + 2 H+ + NADH  (cytosol)
   Genes: WP_006962931.1 or WP_038509540.1 or WP_038514481.1

130. Erythronate 4-phosphate (4per) dehydrogenase, EC 1.1.1.290
   4-Phospho-D-erythronate + NAD+ ⇌ H+ + NADH + 2-Oxo-3-hydroxy-4-phosphobutanoate  (cytosol)
   Genes: WP_038512995.1

131. FAD reductase, EC 1.5.1.45
   FAD + H+ + NADH → FADH2 + NAD+  (cytosol)
   Genes: WP_038514438.1

132. FAD reductase, EC 1.5.1.45
   FAD + H+ + NADPH → FADH2 + NADP+  (cytosol)
   Genes: WP_038513670.1 and WP_038513672.1

133. Fe(III) reduction
   FADH2 + 2 Fe3+ → FAD + 2 Fe2+ + 2 H+  (cytosol)
   Genes: WP_038514438.1

134. GDP diphosphokinase, EC 2.7.6.5
   ATP + GDP → AMP + H+ + Guanosine 3',5'-bis(diphosphate)  (cytosol)
   Genes: WP_038513520.1 or WP_038514097.1

135. Guanosine-3',5'-bis(diphosphate) 3'-diphosphatase, EC 3.1.7.2
   H2O + Guanosine 3',5'-bis(diphosphate) → GDP + Diphosphate  (cytosol)
   Genes: WP_038514097.1

136. GTP cyclohydrolase I, EC 3.5.4.16
   GTP + H2O → 2-Amino-4-hydroxy-6-(erythro-1,2,3-trihydroxypropyl)dihydropteridine triphosphate + Formate + H+  (cytosol)
   Genes: WP_040121585.1

137. Dihydroneopterin triphosphate pyrophosphatase, EC 3.6.1.67
   2-Amino-4-hydroxy-6-(erythro-1,2,3-trihydroxypropyl)dihydropteridine triphosphate + H2O → Dihydroneopterin monophosphate + H+ + Diphosphate  (cytosol)
   Genes: rppH or WP_038509832.1 or WP_038511392.1 or WP_038514420.1 or WP_040122446.1

138. Dihydroneopterin monophosphate dephosphorylase, EC 3.6.1.-
   Dihydroneopterin monophosphate + H2O → Dihydroneopterin + Phosphate  (cytosol)
   Genes: rppH or WP_038511392.1 or WP_038514420.1

139. Dihydroneopterin aldolase reversible, EC 4.1.2.25
   Dihydroneopterin ⇌ 6-hydroxymethyl dihydropterin + Glycolaldehyde  (cytosol)
   Genes: WP_019277509.1

140. 6-hydroxymethyl-dihydropterin pyrophosphokinase, EC 2.7.6.3
   6-hydroxymethyl dihydropterin + ATP → 6-hydroxymethyl-dihydropterin pyrophosphate + AMP + H+  (cytosol)
   Genes: WP_019277510.1 or WP_021457060.1

141. GTP cyclohydrolase II (25drapp), EC 3.5.4.25
   GTP + 3 H2O → 2,5-Diamino-6-(ribosylamino)-4-(3H)-pyrimidinone 5'-phosphate + Formate + 2 H+ + Diphosphate  (cytosol)
   Genes: WP_038512161.1

142. Diaminohydroxyphosphoribosylaminopryrimidine deaminase (25drapp), EC 3.5.4.26
   2,5-Diamino-6-(ribosylamino)-4-(3H)-pyrimidinone 5'-phosphate + H+ + H2O → 5-Amino-6-(5'-phosphoribosylamino)uracil + Ammonium  (cytosol)
   Genes: WP_038509919.1

143. 5-amino-6-(5-phosphoribosylamino)uracil reductase, EC 1.1.1.193
   5-Amino-6-(5'-phosphoribosylamino)uracil + H+ + NADPH → 5-Amino-6-(5'-phosphoribitylamino)uracil + NADP+  (cytosol)
   Genes: WP_038509919.1

144. Pyrimidine phosphatase, EC 3.1.3.-
   5-Amino-6-(5'-phosphoribitylamino)uracil + H2O → 4-(1-D-Ribitylamino)-5-aminouracil + Phosphate  (cytosol)

145. GTP diphosphokinase, EC 2.7.6.5
   ATP + GTP → AMP + Guanosine 3'-diphosphate 5'-triphosphate + H+  (cytosol)
   Genes: WP_038513520.1

146. Guanosine 3'-diphosphate 5'-triphosphate 3'-diphosphatase, EC 3.1.7.2
   Guanosine 3'-diphosphate 5'-triphosphate + H2O → GTP + Diphosphate  (cytosol)
   Genes: WP_038514097.1

147. Guanosine-5'-triphosphate,3'-diphosphate diphosphatase, EC 3.6.1.40
   Guanosine 3'-diphosphate 5'-triphosphate + H2O → H+ + Phosphate + Guanosine 3',5'-bis(diphosphate)  (cytosol)
   Genes: WP_038513260.1 or WP_038514428.1

148. Hydroxyethylthiazole kinase, EC 2.7.1.50
   4-Methyl-5-(2-hydroxyethyl)-thiazole + ATP → 4-Methyl-5-(2-phosphoethyl)-thiazole + ADP + H+  (cytosol)

149. Hydroxymethylpyrimidine kinase (ATP), EC 2.7.1.49
   4-Amino-5-hydroxymethyl-2-methylpyrimidine + ATP → 4-Amino-2-methyl-5-phosphomethylpyrimidine + ADP + H+  (cytosol)
   Genes: WP_038510030.1 or WP_040122209.1

150. Isochorismate synthase, EC 5.4.4.2
   Chorismate ⇌ Isochorismate  (cytosol)
   Genes: WP_038512714.1

151. Isochorismatase, EC 3.3.2.1
   H2O + Isochorismate → 2,3-Dihydro-2,3-dihydroxybenzoate + Pyruvate  (cytosol)

152. 2,3-dihydro-2,3-dihydroxybenzoate dehydrogenase, EC 1.3.1.28
   2,3-Dihydro-2,3-dihydroxybenzoate + NAD+ ⇌ 2,3-Dihydroxybenzoate + H+ + NADH  (cytosol)
   Genes: WP_040122064.1 or WP_040122418.1

153. 2,3-dihydroxybenzoate adenylate synthase, EC 2.7.7.58
   2,3-Dihydroxybenzoate + ATP + H+ → (2,3-Dihydroxybenzoyl)adenylate + Diphosphate  (cytosol)
   Genes: WP_040122045.1

154. Enterochelin synthase
   3 (2,3-Dihydroxybenzoyl)adenylate + 3 L-seryl-AMP → 6 AMP + Enterochelin + 9 H+  (cytosol)
   Genes: WP_038159073.1 or WP_052131816.1

155. Enterochelin synthase
   3 (2,3-Dihydroxybenzoyl)adenylate + 3 L-seryl-AMP → 6 AMP + Enterochelin + 6 H+  (cytosol)
   Genes: WP_052131816.1

156. Lipoyl(octanoyl) transferase
   H+ + Octanoyl-ACP (n-C8:0ACP) → Acyl carrier protein + Octanoate (protein bound)  (cytosol)
   Genes: WP_006957351.1

157. 3-methyl-2-oxobutanoate hydroxymethyltransferase, EC 2.1.2.11
   3-Methyl-2-oxobutanoate + H2O + 5,10-Methylenetetrahydrofolate → 2-Dehydropantoate + 5,6,7,8-Tetrahydrofolate  (cytosol)
   Genes: WP_038509671.1

158. 2-dehydropantoate 2-reductase, EC 1.1.1.169
   2-Dehydropantoate + H+ + NADPH → NADP+ + (R)-Pantoate  (cytosol)
   Genes: ilvC or WP_052131732.1

159. NAD diphosphatase, EC 3.6.1.9
   H2O + NAD+ → AMP + 2 H+ + NMN  (cytosol)
   Genes: WP_038510034.1 or P6988_RS20845

160. Nicotinamide-nucleotide adenylyltransferase, EC 2.7.7.18
   ATP + H+ + NMN → NAD+ + Diphosphate  (cytosol)
   Genes: WP_040121307.1

161. NAD kinase, EC 2.7.1.23
   ATP + NAD+ → ADP + H+ + NADP+  (cytosol)
   Genes: WP_038513169.1

162. Nmn hydrolysis, EC 3.1.3.5
   H2O + NMN → Phosphate + N Ribosylnicotinamide C11H15N2O5  (extracellular space)
   Genes: WP_038513670.1

163. Nicotinamidase, EC 3.5.1.19
   H2O + Nicotinamide → Nicotinate + Ammonium  (cytosol)
   Genes: WP_038512086.1 or WP_040122087.1 or WP_040122509.1

164. Octanoate non-lipoylated apo domain ligase
   ATP + H+ + Octanoate (n-C8:0) → AMP + Octanoate (protein bound) + Diphosphate  (cytosol)
   Genes: P6988_RS06010

165. Ribosylnicotinamide kinase, EC 2.7.1.22
   ATP + N Ribosylnicotinamide C11H15N2O5 → ADP + H+ + NMN  (cytosol)
   Genes: WP_040121998.1

166. (L-seryl)adenylate synthase
   ATP + H+ + L-Serine ⇌ Diphosphate + L-seryl-AMP  (cytosol)
   Genes: WP_038511202.1

167. Thiamine kinase, EC 2.7.1.89
   ATP + Thiamin → ADP + H+ + Thiamin monophosphate  (cytosol)
   Genes: WP_021455148.1

Genes: WP_038511643.1, WP_038511646.1, WP_038513485.1, WP_038513482.1, WP_038513473.1, WP_038512770.1, WP_038512772.1, WP_038512186.1, WP_038513795.1, P6988_RS22760, WP_040121495.1, WP_019277638.1, WP_038509757.1, rraA, WP_038514287.1, WP_038509919.1, WP_038512452.1, WP_038512582.1, WP_038513534.1, WP_040121584.1, WP_006962328.1, bioB, WP_021454909.1, WP_006963104.1, WP_038514512.1, WP_006963013.1, WP_038510252.1, hemF, WP_040121399.1, WP_038509477.1, WP_038514358.1, WP_006957920.1, WP_019274638.1, WP_038512161.1, WP_040122064.1, WP_040122418.1, WP_040122045.1, WP_038509577.1, WP_038510298.1, WP_040121250.1, WP_038512987.1, WP_038509311.1, WP_038512706.1, ybgC, WP_019277509.1, WP_038509747.1, WP_038513101.1, WP_006957707.1, rpsA, rppH, WP_038511392.1, WP_038514420.1, WP_038509832.1, WP_040122446.1, WP_038509649.1, ilvC, WP_052131732.1, WP_038509936.1, WP_038513104.1, WP_006962931.1, WP_038509540.1, WP_038514481.1, WP_038159073.1, WP_052131816.1, WP_038514438.1, WP_038513670.1, WP_038513672.1, WP_006961299.1, WP_038514581.1, WP_038513440.1, WP_038510730.1, WP_040122489.1, WP_038509723.1, WP_038513994.1, WP_038513520.1, WP_038514097.1, WP_038514895.1, WP_038510113.1, WP_038509675.1, WP_038510078.1, WP_038514379.1, gshB, WP_040121585.1, WP_038513260.1, WP_038514428.1, WP_038514515.1, cyoE, WP_040121279.1, WP_038514449.1, WP_038510030.1, WP_040122209.1, WP_019277510.1, WP_021457060.1, iscU, WP_038513382.1, cyaY, iscA, WP_038512714.1, WP_006957351.1, lipA, ispG, WP_006959590.1, WP_038514565.1, WP_038509621.1, WP_038509618.1, WP_038510255.1, WP_038509671.1, moaB, WP_006963011.1, WP_038513221.1, WP_040121583.1, WP_038510034.1, P6988_RS20845, WP_038513169.1, WP_040121307.1, WP_038512086.1, WP_040122087.1, WP_040122509.1, WP_019277527.1, WP_038512033.1, WP_038509573.1, P6988_RS06010, WP_038512445.1, WP_038514432.1, WP_019277640.1, WP_038512711.1, WP_038163325.1, WP_040121741.1, pdxH, WP_006957789.1, WP_038509585.1, WP_038512995.1, coaA, WP_038514344.1, WP_038514055.1, WP_038510116.1, WP_038514277.1, WP_038514047.1, WP_038514474.1, WP_006962839.1, WP_040121819.1, ribH, WP_038511253.1, WP_038509922.1, WP_040121998.1, sufE, WP_040121850.1, WP_040121851.1, sufC, WP_040121853.1, WP_040121854.1, WP_038511202.1, WP_040121782.1, WP_038512709.1, WP_019276769.1, WP_038511155.1, WP_038512701.1, WP_038512703.1, WP_038509925.1, WP_040121914.1, WP_021455148.1, WP_019276542.1, WP_038514291.1, P6988_RS06290, WP_038514444.1, WP_038514446.1, hemE